Biotin metabolism - Acetobacter ascendens
KEGG pathway aasc00780
Organism: Acetobacter ascendens (Prokaryotes > Bacteria > Alphaproteobacteria > Acetobacter)
The steps and any description are KEGG's general ones. This genome's genes are matched to them by orthology.
Class: Metabolism > Metabolism of cofactors and vitamins

Pimeloyl-ACP biosynthesis, BioC-BioH pathway, malonyl-ACP => pimeloyl-ACP (module M00572, complete in this genome)
1) Malonyl-[acyl-carrier protein] => Malonyl-[acp] methyl ester. Reaction R09543. No gene is listed for this step.
2) Malonyl-[acp] methyl ester => 3-Ketoglutaryl-[acp] methyl ester. Malonyl-[acp] methyl ester + Malonyl-[acyl-carrier protein] <=> 3-Ketoglutaryl-[acp] methyl ester + CO2 + Acyl-carrier protein (R10115, EC 2.3.1.179). Catalysed by 3-oxoacyl-[acyl-carrier-protein] synthase II: A4S02_03820.
3) 3-Ketoglutaryl-[acp] methyl ester => 3-Hydroxyglutaryl-[acp] methyl ester. 3-Ketoglutaryl-[acp] methyl ester + NADPH + H+ <=> 3-Hydroxyglutaryl-[acp] methyl ester + NADP+ (R10116, EC 1.1.1.100). Catalysed by 3-oxoacyl-[acyl-carrier protein] reductase: A4S02_03830, A4S02_09360, A4S02_10935.
4) 3-Hydroxyglutaryl-[acp] methyl ester => Enoylglutaryl-[acp] methyl ester. 3-Hydroxyglutaryl-[acp] methyl ester <=> Enoylglutaryl-[acp] methyl ester + H2O (R10117, EC 4.2.1.59). Catalysed by 3-hydroxyacyl-[acyl-carrier-protein] dehydratase: A4S02_01310.
5) Enoylglutaryl-[acp] methyl ester => Glutaryl-[acp] methyl ester. Enoylglutaryl-[acp] methyl ester + NADPH + H+ <=> Glutaryl-[acp] methyl ester + NADP+ (R10118, EC 1.3.1.10). Catalysed by enoyl-[acyl-carrier protein] reductase I: A4S02_03715.
6) Glutaryl-[acp] methyl ester => 3-Ketopimeloyl-[acp] methyl ester. Glutaryl-[acp] methyl ester + Malonyl-[acyl-carrier protein] <=> 3-Ketopimeloyl-[acp] methyl ester + CO2 + Acyl-carrier protein (R10119, EC 2.3.1.179). Catalysed by 3-oxoacyl-[acyl-carrier-protein] synthase II: A4S02_03820.
7) 3-Ketopimeloyl-[acp] methyl ester => 3-Hydroxypimeloyl-[acp] methyl ester. 3-Ketopimeloyl-[acp] methyl ester + NADPH + H+ <=> 3-Hydroxypimeloyl-[acp] methyl ester + NADP+ (R10120, EC 1.1.1.100). Catalysed by 3-oxoacyl-[acyl-carrier protein] reductase: A4S02_03830, A4S02_09360, A4S02_10935.
8) 3-Hydroxypimeloyl-[acp] methyl ester => Enoylpimeloyl-[acp] methyl ester. 3-Hydroxypimeloyl-[acp] methyl ester <=> Enoylpimeloyl-[acp] methyl ester + H2O (R10121, EC 4.2.1.59). Catalysed by 3-hydroxyacyl-[acyl-carrier-protein] dehydratase: A4S02_01310.
9) Enoylpimeloyl-[acp] methyl ester => Pimeloyl-[acyl-carrier protein] methyl ester. Enoylpimeloyl-[acp] methyl ester + NADPH + H+ <=> Pimeloyl-[acyl-carrier protein] methyl ester + NADP+ (R10122, EC 1.3.1.10). Catalysed by enoyl-[acyl-carrier protein] reductase I: A4S02_03715.
10) Pimeloyl-[acyl-carrier protein] methyl ester => Pimeloyl-[acyl-carrier protein]. Pimeloyl-[acyl-carrier protein] methyl ester + H2O <=> Pimeloyl-[acyl-carrier protein] + Methanol (R09725, EC 3.1.1.85). Catalysed by pimeloyl-[acyl-carrier protein] methyl ester esterase: A4S02_03415.

Biotin biosynthesis, pimeloyl-ACP/CoA => biotin (module M00123, complete in this genome)
1) Pimeloyl-[acyl-carrier protein] => 8-Amino-7-oxononanoate. Pimeloyl-[acyl-carrier protein] + L-Alanine <=> 8-Amino-7-oxononanoate + Acyl-carrier protein + CO2 (R10124, EC 2.3.1.47). Catalysed by 8-amino-7-oxononanoate synthase: A4S02_03410.
2) New starting compound: Pimeloyl-CoA => 8-Amino-7-oxononanoate. Pimeloyl-CoA + L-Alanine <=> 8-Amino-7-oxononanoate + CoA + CO2 (R03210, EC 2.3.1.47). Catalysed by 8-amino-7-oxononanoate synthase: A4S02_03410.
3) 8-Amino-7-oxononanoate => 7,8-Diaminononanoate. S-Adenosyl-L-methionine + 8-Amino-7-oxononanoate <=> S-Adenosyl-4-methylthio-2-oxobutanoate + 7,8-Diaminononanoate (R03231, EC 2.6.1.62). Catalysed by adenosylmethionine---8-amino-7-oxononanoate aminotransferase: A4S02_03405.
4) 7,8-Diaminononanoate => Dethiobiotin. ATP + 7,8-Diaminononanoate + CO2 <=> ADP + Orthophosphate + Dethiobiotin (R03182, EC 6.3.3.3). Catalysed by dethiobiotin synthetase: A4S02_03420.
5) Dethiobiotin => Biotin. Dethiobiotin + Sulfur donor + 2 S-Adenosyl-L-methionine + 2 e- + 2 H+ <=> Biotin + 2 L-Methionine + 2 5'-Deoxyadenosine (R01078, EC 2.8.1.6). Catalysed by biotin synthase: A4S02_03750.

Further reactions
* 8-Amino-7-(carboxyamino)nonanoate => Dethiobiotin. 8-Amino-7-(carboxyamino)nonanoate + ATP <=> Dethiobiotin + ADP + Orthophosphate (R12934, EC 6.3.3.3). Catalysed by dethiobiotin synthetase: A4S02_03420.
* Biotin => Biotinyl-5'-AMP. ATP + Biotin <=> Diphosphate + Biotinyl-5'-AMP (R01074, EC 6.3.4.15). Catalysed by BirA family transcriptional regulator, biotin operon repressor / biotin---[acetyl-CoA-carboxylase] ligase: A4S02_06345.
* Biotinyl-5'-AMP => Holo-[carboxylase]. Biotinyl-5'-AMP + Apo-[carboxylase] <=> AMP + Holo-[carboxylase] (R05145, EC 6.3.4.15). Catalysed by BirA family transcriptional regulator, biotin operon repressor / biotin---[acetyl-CoA-carboxylase] ligase: A4S02_06345.

Other genes on the map
* A4S02_06250: 8-amino-7-oxononanoate synthase [K00654; EC 2.3.1.50]

Modules complete in this genome
* Biotin biosynthesis, pimeloyl-ACP/CoA => biotin (M00123)
* Pimeloyl-ACP biosynthesis, BioC-BioH pathway, malonyl-ACP => pimeloyl-ACP (M00572)
